A KEGG organism pathway
Organism: Bombus vosnesenskii (yellow-faced bumblebee) (Eukaryotes > Animals > Insects > Hymenoptera)
Genes are placed on KEGG's reference pathway by orthology. The organism may not use every step.

Reactions
- Malonyl-[acp] methyl ester => 3-Ketoglutaryl-[acp] methyl ester. Malonyl-[acp] methyl ester + Malonyl-[acyl-carrier protein] <=> 3-Ketoglutaryl-[acp] methyl ester + CO2 + Acyl-carrier protein (R10115, EC 2.3.1.179). Catalysed by 3-oxoacyl-[acyl-carrier-protein] synthase II: 117239692.
- Glutaryl-[acp] methyl ester => 3-Ketopimeloyl-[acp] methyl ester. Glutaryl-[acp] methyl ester + Malonyl-[acyl-carrier protein] <=> 3-Ketopimeloyl-[acp] methyl ester + CO2 + Acyl-carrier protein (R10119, EC 2.3.1.179). Catalysed by 3-oxoacyl-[acyl-carrier-protein] synthase II: 117239692.
- Biotin => Biotinyl-5'-AMP. ATP + Biotin <=> Diphosphate + Biotinyl-5'-AMP (R01074, EC 6.3.4.10, 6.3.4.11, 6.3.4.15, 6.3.4.9). Catalysed by biotin---protein ligase: Hcs (117231240).
- Biotinyl-5'-AMP => Holo-[carboxylase]. Biotinyl-5'-AMP + Apo-[carboxylase] <=> AMP + Holo-[carboxylase] (R05145, EC 6.3.4.10, 6.3.4.11, 6.3.4.15, 6.3.4.9). Catalysed by biotin---protein ligase: Hcs.

This pathway is Biotin metabolism - Bombus vosnesenskii (yellow-faced bumblebee).
KEGG pathway bvk00780
Class: Metabolism > Metabolism of cofactors and vitamins
